Protein ubiquitination in Scapholeberis mucronata

Class: Protein modification. Proteins placed by automatic annotation (unreviewed entries).

Other members. Genes: EOG090X06V5 (A0A4Y7NK90), EOG090X07HG (A0A4Y7NKG6), EOG090X03TK (A0A4Y7NLQ6), EOG090X08BJ (A0A4Y7NM87), EOG090X092A (A0A4Y7NM95), EOG090X0489 (A0A4Y7NMU2)
